Organism: Acerihabitans arboris. Proteins placed by automatic annotation (unreviewed entries).

Sub-pathway: UDP-4-deoxy-4-formamido-beta-L-arabinose from UDP-alpha-D-glucuronate
Step 1 of 3: UDP-glucuronic acid oxidase (UDP-4-keto-hexauronic acid decarboxylating) (EC 1.1.1.305); UDP-4-amino-4-deoxy-L-arabinose formyltransferase (EC 2.1.2.13). Genes: arnA (GRH90_13150, A0A845SJY2)
  UDP-alpha-D-glucuronate + NAD(+) = UDP-beta-L-threo-pentopyranos-4-ulose + CO2 + NADH [RHEA:24702]
  UDP-4-amino-4-deoxy-beta-L-arabinose + (6R)-10-formyltetrahydrofolate = UDP-4-deoxy-4-formamido-beta-L-arabinose + (6S)-5,6,7,8-tetrahydrofolate + H(+) [RHEA:24706]
Step 2 of 3: UDP-4-amino-4-deoxy-L-arabinose aminotransferase (EC 2.6.1.87). Genes: arnB (GRH90_13140, A0A845SFS6)
  UDP-4-amino-4-deoxy-beta-L-arabinose + 2-oxoglutarate = UDP-beta-L-threo-pentopyranos-4-ulose + L-glutamate [RHEA:24710]

Pathway: UDP-4-deoxy-4-formamido-beta-L-arabinose biosynthesis (nucleotide-sugar biosynthesis) in Acerihabitans arboris.
